MapMan bin: Multi-process regulation > phosphatidylinositol and inositol phosphate system > degradation > SAC phosphoinositide phosphatase activities > SAC-group-II  phosphoinositide 3-/4-phosphatase
Species: Setaria italica
Database: MapMan bin assignment (PLAZA 5.0)
Identifier: 27.5.2.7.2
Parent bin: Multi-process regulation > phosphatidylinositol and inositol phosphate system > degradation > SAC phosphoinositide phosphatase activities

Genes assigned to this bin (3):
- Seita.1G192600
- Seita.3G230000
- Seita.9G441300
